AGORA2 Campylobacter jejuni NCTC11351: Phenylalanine metabolism
Organism: Campylobacter jejuni NCTC11351
11 reactions and 9 genes.

reaction | equation | compartment | EC | gene rule | PMID
DDPA: 3-deoxy-D-arabino-heptulosonate 7-phosphate synthetase | D-Erythrose 4-phosphate + Water + Phosphoenolpyruvate → 2-Dehydro-3-deoxy-D-arabino-heptonate 7-phosphate + hydrogenphosphate | cytosol | 4.1.2.15 | unknown gene and Campylobacter_jejuni_NCTC11351__.RAST.CDS.697 and unknown gene | -
DHQS: 3-dehydroquinate synthase | 2-Dehydro-3-deoxy-D-arabino-heptonate 7-phosphate → 3-Dehydroquinate + hydrogenphosphate | cytosol | 4.2.3.4 | Campylobacter_jejuni_NCTC11351__.RAST.CDS.987 | -
DHQTi: 3-dehydroquinate dehydratase, irreversible | 3-Dehydroquinate → 3-Dehydroshikimate + Water | cytosol | 4.2.1.10 | Campylobacter_jejuni_NCTC11351__.RAST.CDS.67 | -
SHK3Dr: shikimate dehydrogenase | 3-Dehydroshikimate + proton + Nicotinamide adenine dinucleotide phosphate - reduced ⇌ Nicotinamide adenine dinucleotide phosphate + Shikimate | cytosol | 1.1.1.25 | Campylobacter_jejuni_NCTC11351__.RAST.CDS.409 | -
SHKK: shikimate kinase | ATP + Shikimate → ADP + proton + Shikimate 5-phosphate | cytosol | 2.7.1.71 | Campylobacter_jejuni_NCTC11351__.RAST.CDS.391 | -
PSCVT: 3-phosphoshikimate 1-carboxyvinyltransferase | Phosphoenolpyruvate + Shikimate 5-phosphate ⇌ 5-O-(1-Carboxyvinyl)-3-phosphoshikimate + hydrogenphosphate | cytosol | 2.5.1.19 | Campylobacter_jejuni_NCTC11351__.RAST.CDS.865 | -
CHORS: chorismate synthase | 5-O-(1-Carboxyvinyl)-3-phosphoshikimate → chorismate + hydrogenphosphate | cytosol | 4.2.3.5 | Campylobacter_jejuni_NCTC11351__.RAST.CDS.1759 | -
CHORM: chorismate mutase | chorismate → Prephenate | cytosol | 5.4.99.5 | - | -
LARGNAT: L-arogenate:2-oxoglutarate aminotransferase | L-Arogenate + Oxaloacetate ⇌ L-aspartate + Prephenate | cytosol | 2.6.1.57 | Campylobacter_jejuni_NCTC11351__.RAST.CDS.321 | -
PPNDH: prephenate dehydratase | proton + Prephenate → Carbon dioxide + Water + keto-phenylpyruvate | cytosol | 4.2.1.51 | Campylobacter_jejuni_NCTC11351__.RAST.CDS.320 | -
PHETA1: Phenylalanine Transaminase | 2-Oxoglutarate + L-phenylalanine ⇌ L-glutamate + keto-phenylpyruvate | cytosol | 2.6.1.1, 2.6.1.42, 2.6.1.5, 2.6.1.57, 2.6.1.58, 2.6.1.9 | Campylobacter_jejuni_NCTC11351__.RAST.CDS.321 and Campylobacter_jejuni_NCTC11351__.RAST.CDS.321 | -

Genes: Campylobacter_jejuni_NCTC11351__.RAST.CDS.1759, Campylobacter_jejuni_NCTC11351__.RAST.CDS.697, Campylobacter_jejuni_NCTC11351__.RAST.CDS.987, Campylobacter_jejuni_NCTC11351__.RAST.CDS.67, Campylobacter_jejuni_NCTC11351__.RAST.CDS.321, Campylobacter_jejuni_NCTC11351__.RAST.CDS.320, Campylobacter_jejuni_NCTC11351__.RAST.CDS.865, Campylobacter_jejuni_NCTC11351__.RAST.CDS.409, Campylobacter_jejuni_NCTC11351__.RAST.CDS.391